Organism: Oryza sativa aus subgroup

Inferred computationally, by protein orthology, from the curated rice pathway; names of forms and residue numbers follow that pathway's proteins.

Steps:

Reaction 1: 1-aminocyclopropane-1-carboxylate oxidase
Reaction: 1-aminocyclopropane-1-carboxylate + AscH- + O2 -> CO2 + H2O + L-dehydro-ascorbate + ethylene + HCN
Location: cytosol
Catalysed by: Homologues of 1-aminocyclopropane-1-carboxylate oxidase protein (LOC_OS09G27820.1), 1-aminocyclopropane-1-carboxylate oxidase activity (EC 1.14.17.4)
Where:
  1-aminocyclopropane-1-carboxylate = 1-aminocyclopropanecarboxylic acid
  AscH- = L-ascorbate
  ethylene = ethene
  HCN = hydrogen cyanide
  Homologues of 1-aminocyclopropane-1-carboxylate oxidase protein (LOC_OS09G27820.1) = any of Os02t0771600-02, Os11t0186900-01

Participating genes (2): Os02t0771600-02, Os11t0186900-01

These steps make up the pathway: Ethylene biosynthesis from methionine
Plant Reactome R-OKA-1119334; GO: ethylene biosynthetic process (GO:0009693)

Parent pathway: Ethylene biosynthesis and signaling